D-ribose degradation in Dissoconium aciculare CBS 342.82

Class: Carbohydrate metabolism. Proteins placed by automatic annotation (unreviewed entries).

Sub-pathway: D-ribose 5-phosphate from beta-D-ribopyranose
Step 2 of 2: ribokinase (EC 2.7.1.15). Genes: K489DRAFT_394636 (A0A6J3M4R3)
  D-ribose + ATP = D-ribose 5-phosphate + ADP + H(+) [RHEA:13697]
